EMBL GEMs Litoreibacter janthinus DSM 26921: Exchange and demand reactions
Organism: Litoreibacter janthinus DSM 26921
141 reactions.

Boundary reactions, extracellular space, both ways: (S)-Propane-1,2-diol; D-Glucose; H2O; 2',3'-Cyclic AMP; 2',3'-Cyclic CMP; 2',3'-Cyclic GMP; 2',3'-Cyclic UMP; H+; 2-Phosphoglycolate; L-Leucine; 3'-AMP; 3'-cmp; 3'-GMP; 3-Methylbutanoic acid; 3-Oxoadipate; L-alanine-D-glutamate-meso-2,6-diaminoheptanedioate; 3'-UMP; 4-Hydroxybenzaldehyde; L-Alanine; Chloride; L-alanine-D-glutamate-meso-2,6-diaminoheptanedioate-D-alanine; Dextrin; 4-Aminobutanoate; Acetaldehyde; Acetate; Phosphate; Adenosine; Ammonium; L-Cysteine; D-Alanine; L-Glutamine; Glycine; L-Threonine; Maltose; N-Acetyl-D-glucosamine(anhydrous)N-Acetylmuramic acid; D Arabinose; Fe3+; L-Lysine; Potassium; Methanol; Butanesulfonate; Butyrate (n-C4:0); Benzaldehyde; Benzoate; Calcium; Choline sulfate; Citrate; Magnesium; Mn2+; Co2+; Zinc; Succinate; Formate; Oxalate; CO2; Cu2+; Cu+; O2; L-Glutamate; Cytidine; Decanoate (n-C10:0); D-Serine; 1-deoxy-D-xylulose; D-Galacturonate; Ethanolamine; Ethanesulfonate; Ethanol; H2; Fe2+; Enterochelin; Fe-enterobactin; Ferulate; Formamide; D-Fructose; Sn-Glycero-3-phosphocholine; D-Galactose; Beta D-Galactose; D-Galactonate; D Galactarate; D-Galactarate; D-Glucarate; D-Glucuronate; Glycerol 3-phosphate; Glycine betaine; Glycerol 2-phosphate; Glycerol; Guanosine; Guanine; Hydrogen sulfide; Hexanesulfonate; 4-Hydroxyphenylacetate; Hypoxanthine; Taurine; Isobutyrate; L-Isoleucine; Isethionic acid; KDO(2)-lipid IV(A); Lactose; KDO(2)-lipid (A); D-Malate; Maltoheptaose; Melibiose; Molybdate; Undecaprenyl diphosphate; Methanesulfonate; NMN; Nitrite; Nitrate; Uridine; Undecaprenyl diphosphate galactose-rhamnose-mannose-abequose-acetyl; Octanoate (n-C8:0); Phenylacetic acid; Propionate (n-C3:0); L-Prolinylglycine; Putrescine; Pyruvate; Sulfate; Urate; L-Valine; Raffinose; Ribitol; Spermidine; D-Ribose; Salmochelin-S4-Fe-III; Salmochelin-S4; D-Sorbitol; Sucrose; Sulfoacetate; L-tartrate; Thiamin; Toluene; Trehalose; Thiosulfate; Undecaprenyl phosphate; Xanthine; D-Xylose.
Boundary reactions, cytosol, leaves the system: 2-Octaprenyl-6-hydroxyphenol; Aminoacetaldehyde; Bis-molybdopterin guanine dinucleotide; Heme O; Siroheme.